Organism: Asparagus officinalis
Source: MapMan bin assignment (PLAZA 5.0)

Genes assigned to this bin (1):
- evm.TU.AsparagusV1_05.1576.V1.1

MapMan bin: Vesicle trafficking > post-Golgi trafficking > vesicle tethering > RAB-GTPase membrane association > RAB-GTPase geranylgeranyltransferase (RGT) complex > accessory subunit
Identifier: 22.3.4.4.1.3
Parent bin: Vesicle trafficking > post-Golgi trafficking > vesicle tethering > RAB-GTPase membrane association > RAB-GTPase geranylgeranyltransferase (RGT) complex
